LPS core biosynthesis in Mariniflexile fucanivorans

Class: Bacterial outer membrane biogenesis. Proteins placed by automatic annotation (unreviewed entries).

Member: lipid IVA 3-deoxy-D-manno-octulosonic acid transferase (EC 2.4.99.12). Genes: EV196_105204 (A0A4R1RIR5)
  lipid IVA (E. coli) + CMP-3-deoxy-beta-D-manno-octulosonate = alpha-Kdo-(2->6)-lipid IVA (E. coli) + CMP + H(+) [RHEA:28066]
